Oxidative phosphorylation in Edaphosphingomonas laterariae

Class: Energy metabolism. Proteins placed by automatic annotation (unreviewed entries).

Member: cytochrome-c oxidase (EC 7.1.1.9). Genes: SAMN06295912_12444 (A0A239IKG5), SAMN06295912_13019 (A0A239J859)
  4 Fe(II)-[cytochrome c] + O2 + 8 H(+)(in) = 4 Fe(III)-[cytochrome c] + 2 H2O + 4 H(+)(out) [RHEA:11436]
Other members. Genes: SAMN06295912_13016 (A0A239J4P7)
